Choline biosynthesis III

Organism: Cynara cardunculus var. scolymus
Source: Plant Reactome R-CCD-1119276; GO: choline biosynthetic process (GO:0042425)

Inferred computationally, by protein orthology, from the curated rice pathway; names of forms and residue numbers follow that pathway's proteins.

Part of: Fatty acid and lipid metabolism

Steps in order:

Step 1: phosphoryl-choline+CTP->CDP-choline+diphosphate
Inputs: ChoP + CTP
Outputs: CDP-Cho + PPi
Takes place in: cytosol
Enzyme or catalyst: Homologues of choline-phosphate cytidylyltransferase, choline-phosphate cytidylyltransferase activity (EC 2.7.7.15)
Where:
  ChoP = phosphocholine
  CDP-Cho = CDP-choline
  Homologues of choline-phosphate cytidylyltransferase = any of Ccrd_008170, Ccrd_013183
Follows, from another pathway: Choline biosynthesis I
Leads to: step 2

Step 2: CDP-choline+1,2-diacylglycerol->phosphatidylcholine+CMP
Inputs: DAG + CDP-Cho
Outputs: PC + CMP
Takes place in: cytosol
Enzyme or catalyst: Ccrd_014207, diacylglycerol cholinephosphotransferase activity (EC 2.7.8.2)
Where:
  DAG = 1,2-diacyl-sn-glycerol
  PC = 1,2-diacyl-sn-glycero-3-phosphocholine
  CMP = cytidine 5'-monophosphate(2-)
Leads to: step 3

Step 3: phosphatidylcholine+H2O->choline+1,2-diacylglycerol-3-phosphate
Inputs: PC [cytosol] + H2O
Outputs: PA [cytosol] + Cho [cytosol]
Enzyme or catalyst: phospholipase D [cytosol], D-type glycerophospholipase activity (EC 3.1.4.4)
Where:
  PA = phosphatidate(2-)
  Cho = choline
  phospholipase D = any of Homologues of phospholipase D, Ccrd_002482, Ccrd_005005
  Homologues of phospholipase D = any of Ccrd_025990, Ccrd_005700, Ccrd_012871, Ccrd_014266, Ccrd_016469

Genes (14): Ccrd_002482, Ccrd_004167, Ccrd_004923, Ccrd_005005, Ccrd_005700, Ccrd_008170, Ccrd_012871, Ccrd_013183, Ccrd_014207, Ccrd_014266, Ccrd_015626, Ccrd_016469, Ccrd_023751, Ccrd_025990